EMBL GEMs Streptococcus merionis DSM 19192: Murein Recycling
Organism: Streptococcus merionis DSM 19192
9 reactions and 1 gene.
The model file names no subsystems; reactions are grouped by the subsystem or pathway that their identifiers have in BiGG, VMH, KEGG or MetaCyc, so a group may be only a fragment of its pathway.

1. Murein lytic transglycosylase (murein4p4p) (periplasm) (MLTGY1pp)
   Two linked disacharide tetrapeptide murein units (uncrosslinked, middle of chain) -> 2 N-Acetyl-D-glucosamine(anhydrous)N-Acetylmuramyl-tetrapeptide  (periplasm)

2. N-Acetyl-D-glucosamine(anhydrous)N-Acetylmuramyl-tetrapeptide amidase (periplasm) (AGM4PApp)
   N-Acetyl-D-glucosamine(anhydrous)N-Acetylmuramyl-tetrapeptide + H2O -> L-alanine-D-glutamate-meso-2,6-diaminoheptanedioate-D-alanine + N-Acetyl-D-glucosamine(anhydrous)N-Acetylmuramic acid  (periplasm)

3. GlcNAc-anhMurNAc tetrapeptide transport in via proton symport (periplasm) (AGM4Pt2pp)
   N-Acetyl-D-glucosamine(anhydrous)N-Acetylmuramyl-tetrapeptide [periplasm] + H+ [periplasm] -> N-Acetyl-D-glucosamine(anhydrous)N-Acetylmuramyl-tetrapeptide [cytosol] + H+ [cytosol]

4. N-Acetyl-D-glucosamine(anhydrous)N-Acetylmuramyl-tetrapeptide beta -1,4-N-acetylglucosaminidase (AGM4PH)
   N-Acetyl-D-glucosamine(anhydrous)N-Acetylmuramyl-tetrapeptide + H2O -> N-Acetyl-D-glucosamine + 1,6-anhydrous-N-Acetylmuramyl-tetrapeptide  (cytosol)

5. N-acetylglucosamine kinase (ACGAMK), EC 2.7.1.59
   N-Acetyl-D-glucosamine + ATP -> N-Acetyl-D-glucosamine 6-phosphate + ADP + H+  (cytosol)

6. Anhydrous-N-Acetylmuramyl-tetrapeptide amidase (AM4PA)
   1,6-anhydrous-N-Acetylmuramyl-tetrapeptide + H2O -> L-alanine-D-glutamate-meso-2,6-diaminoheptanedioate-D-alanine + 1,6-anhydrous-N-Acetylmuramate  (cytosol)

7. UDP-N-acetylmuramate:L-alanyl-gamma-D-glutamyl-meso-diaminopimelate-D-alanine ligase (UM4PL)
   L-alanine-D-glutamate-meso-2,6-diaminoheptanedioate-D-alanine + ATP + UDP-N-acetylmuramate -> ADP + H+ + Phosphate + UDP-N-acetylmuramoyl-L-alanyl-D-gamma-glutamyl-meso-2,6-diaminopimelate-D-alanine  (cytosol)

8. UDP-N-acetylmuramoyl-L-alanyl-D-gamma-glutamyl-meso-2,6-diaminopimelate-D-alanine L,D-carboxypeptidase (UM4PCP)
   H2O + UDP-N-acetylmuramoyl-L-alanyl-D-gamma-glutamyl-meso-2,6-diaminopimelate-D-alanine -> D-Alanine + UDP-N-acetylmuramoyl-L-alanyl-D-gamma-glutamyl-meso-2,6-diaminopimelate  (cytosol)
   Genes: WP_018374158.1

9. 1,6-anhydrous-N-Acetylmuramate kinase (ANHMK)
   1,6-anhydrous-N-Acetylmuramate + ATP + H2O -> N-acetylmuramate 6-phosphate + ADP + H+  (cytosol)